Organism: Pistricoccus aurantiacus. Proteins placed by automatic annotation (unreviewed entries).

Sub-pathway: prephenate from chorismate
Step 1 of 1: chorismate mutase (EC 5.4.99.5); prephenate dehydratase (EC 4.2.1.51). Genes: pheA (FGL86_12005, A0A5B8STT0)
  chorismate = prephenate [RHEA:13897]
  prephenate + H(+) = 3-phenylpyruvate + CO2 + H2O [RHEA:21648]

Pathway: prephenate biosynthesis (metabolic intermediate biosynthesis) in Pistricoccus aurantiacus.
